(R)-pantothenate biosynthesis in Ancylobacter novellus DSM 506

Class: Cofactor biosynthesis. Proteins placed by automatic annotation (unreviewed entries).

Sub-pathway: (R)-pantoate from 3-methyl-2-oxobutanoate
Step 1 of 2: 3-methyl-2-oxobutanoate hydroxymethyltransferase (EC 2.1.2.11). Genes: panB (Snov_1068, D7A714)
  (6R)-5,10-methylene-5,6,7,8-tetrahydrofolate + 3-methyl-2-oxobutanoate + H2O = 2-dehydropantoate + (6S)-5,6,7,8-tetrahydrofolate [RHEA:11824]
Step 2 of 2: 2-dehydropantoate 2-reductase (EC 1.1.1.169). Genes: Snov_2986 (D7A6R4)
  (R)-pantoate + NADP(+) = 2-dehydropantoate + NADPH + H(+) [RHEA:16233]

Sub-pathway: (R)-pantothenate from (R)-pantoate and beta-alanine
Step 1 of 1: pantoate--beta-alanine ligase (AMP-forming) (EC 6.3.2.1). Genes: panC (Snov_1490, D7A9M4)
  (R)-pantoate + beta-alanine + ATP = (R)-pantothenate + AMP + diphosphate + H(+) [RHEA:10912]
